Dimethylallyl diphosphate biosynthesis in Aegilops tauschii subsp. strangulata

Class: Isoprenoid biosynthesis. Proteins placed by automatic annotation (unreviewed entries).

Other members. Genes: AET1Gv20628300 (A0A452Z407), LOC109738366 (A0A453BC63)
